# Purine metabolism - Pseudodesulfovibrio nedwellii
KEGG pathway pnw00230
Organism: Pseudodesulfovibrio nedwellii (Prokaryotes > Bacteria > Thermodesulfobacteriota > Pseudodesulfovibrio)
Derived from the reference map by orthology, which does not show that the pathway is active here.
Class: Metabolism > Nucleotide metabolism

## Guanine ribonucleotide biosynthesis, IMP => GDP,GTP (module M00050, complete in this genome)
1. IMP => Xanthosine 5'-phosphate. IMP + NAD+ + H2O <=> Xanthosine 5'-phosphate + NADH + H+ (R01130, EC 1.1.1.205). Catalysed by IMP dehydrogenase: guaB (SYK_33180).
2. Xanthosine 5'-phosphate => GMP. ATP + Xanthosine 5'-phosphate + Ammonia <=> AMP + Diphosphate + GMP (R01230, EC 6.3.5.2). Catalysed by GMP synthase (glutamine-hydrolysing): guaA_1 (SYK_26870), guaA_2 (SYK_33190). Alternatively: ATP + Xanthosine 5'-phosphate + L-Glutamine + H2O <=> AMP + Diphosphate + GMP + L-Glutamate (R01231, EC 6.3.5.2). Catalysed by GMP synthase (glutamine-hydrolysing): guaA_1, guaA_2.
3. GMP <=> GDP. ATP + GMP <=> ADP + GDP (R00332, EC 2.7.4.8). Catalysed by guanylate kinase: gmk (SYK_33510).
4. GDP <=> GTP. ATP + GDP <=> ADP + GTP (R00330, EC 2.7.4.6). Catalysed by nucleoside-diphosphate kinase: ndk (SYK_06100).

## Adenine ribonucleotide biosynthesis, IMP => ADP,ATP (module M00049, complete in this genome)
1. IMP => N6-(1,2-Dicarboxyethyl)-AMP. GTP + IMP + L-Aspartate <=> GDP + Orthophosphate + N6-(1,2-Dicarboxyethyl)-AMP (R01135, EC 6.3.4.4). Catalysed by adenylosuccinate synthase: purA (SYK_12380).
2. N6-(1,2-Dicarboxyethyl)-AMP => AMP. N6-(1,2-Dicarboxyethyl)-AMP <=> Fumarate + AMP (R01083, EC 4.3.2.2). Catalysed by adenylosuccinate lyase: purB (SYK_16940).
3. AMP <=> ADP. ATP + AMP <=> 2 ADP (R00127, EC 2.7.4.3). Catalysed by adenylate kinase: adk (SYK_05880).
4. ADP <=> ATP. ATP + NDP <=> ADP + Nucleoside triphosphate (R00331, EC 2.7.4.6). Catalysed by nucleoside-diphosphate kinase: ndk.

## De novo purine biosynthesis, PRPP + glutamine => IMP (module M00048, partly present)
1. 5-Phospho-alpha-D-ribose 1-diphosphate + L-Glutamine => 5-Phosphoribosylamine. 5-Phosphoribosylamine + Diphosphate + L-Glutamate <=> L-Glutamine + 5-Phospho-alpha-D-ribose 1-diphosphate + H2O (R01072, EC 2.4.2.14). Catalysed by amidophosphoribosyltransferase: purF (SYK_11040).
2. 5-Phosphoribosylamine => 5'-Phosphoribosylglycinamide. ATP + 5-Phosphoribosylamine + Glycine <=> ADP + Orthophosphate + 5'-Phosphoribosylglycinamide (R04144, EC 6.3.4.13). Catalysed by phosphoribosylamine---glycine ligase: purD (SYK_23280).
3. 5'-Phosphoribosylglycinamide => 5'-Phosphoribosyl-N-formylglycinamide. 10-Formyltetrahydrofolate + 5'-Phosphoribosylglycinamide <=> Tetrahydrofolate + 5'-Phosphoribosyl-N-formylglycinamide (R04325, EC 2.1.2.2). Catalysed by phosphoribosylglycinamide formyltransferase 1: purN (SYK_19770).
4. 5'-Phosphoribosyl-N-formylglycinamide => 2-(Formamido)-N1-(5'-phosphoribosyl)acetamidine. ATP + 5'-Phosphoribosyl-N-formylglycinamide + L-Glutamine + H2O <=> ADP + Orthophosphate + 2-(Formamido)-N1-(5'-phosphoribosyl)acetamidine + L-Glutamate (R04463, EC 6.3.5.3). Catalysed by phosphoribosylformylglycinamidine synthase subunit PurQ / glutaminase: purQ (SYK_06510); phosphoribosylformylglycinamidine synthase subunit PurSL: purL (SYK_19050).
5. 2-(Formamido)-N1-(5'-phosphoribosyl)acetamidine => Aminoimidazole ribotide. ATP + 2-(Formamido)-N1-(5'-phosphoribosyl)acetamidine <=> ADP + Orthophosphate + Aminoimidazole ribotide (R04208, EC 6.3.3.1). Catalysed by phosphoribosylformylglycinamidine cyclo-ligase: purM (SYK_17510).
6. Aminoimidazole ribotide => 5-Carboxyamino-1-(5-phospho-D-ribosyl)imidazole. Reaction R07404. No gene is listed for this step.
7. 5-Carboxyamino-1-(5-phospho-D-ribosyl)imidazole <=> 1-(5-Phospho-D-ribosyl)-5-amino-4-imidazolecarboxylate (R07405, EC 5.4.99.18). Catalysed by 5-(carboxyamino)imidazole ribonucleotide mutase: purE (SYK_23270).
8. 1-(5-Phospho-D-ribosyl)-5-amino-4-imidazolecarboxylate <=> 1-(5'-Phosphoribosyl)-5-amino-4-(N-succinocarboxamide)-imidazole. ATP + 1-(5-Phospho-D-ribosyl)-5-amino-4-imidazolecarboxylate + L-Aspartate <=> ADP + Orthophosphate + 1-(5'-Phosphoribosyl)-5-amino-4-(N-succinocarboxamide)-imidazole (R04591, EC 6.3.2.6). Catalysed by phosphoribosylaminoimidazole-succinocarboxamide synthase: purC (SYK_10750).
9. 1-(5'-Phosphoribosyl)-5-amino-4-(N-succinocarboxamide)-imidazole <=> 1-(5'-Phosphoribosyl)-5-amino-4-imidazolecarboxamide. 1-(5'-Phosphoribosyl)-5-amino-4-(N-succinocarboxamide)-imidazole <=> Fumarate + 1-(5'-Phosphoribosyl)-5-amino-4-imidazolecarboxamide (R04559, EC 4.3.2.2). Catalysed by adenylosuccinate lyase: purB.
10. 1-(5'-Phosphoribosyl)-5-amino-4-imidazolecarboxamide => 1-(5'-Phosphoribosyl)-5-formamido-4-imidazolecarboxamide. 10-Formyltetrahydrofolate + 1-(5'-Phosphoribosyl)-5-amino-4-imidazolecarboxamide <=> Tetrahydrofolate + 1-(5'-Phosphoribosyl)-5-formamido-4-imidazolecarboxamide (R04560, EC 2.1.2.3). Catalysed by phosphoribosylaminoimidazolecarboxamide formyltransferase / IMP cyclohydrolase: SYK_12410.
11. 1-(5'-Phosphoribosyl)-5-formamido-4-imidazolecarboxamide <=> IMP. IMP + H2O <=> 1-(5'-Phosphoribosyl)-5-formamido-4-imidazolecarboxamide (R01127, EC 3.5.4.10). Catalysed by phosphoribosylaminoimidazolecarboxamide formyltransferase / IMP cyclohydrolase: SYK_12410.

## Adenine ribonucleotide degradation, AMP => Urate (module M00958, partly present)
1. AMP => IMP. Reaction R00181. No gene is listed for this step.
2. IMP => Inosine. IMP + H2O <=> Inosine + Orthophosphate (R01126, EC 3.1.3.5). Catalysed by 5'/3'-nucleotidase: surE (SYK_04320); 5'-nucleotidase / UDP-sugar diphosphatase: SYK_29180.
3. From the substrate of step 1: AMP => Adenosine. AMP + H2O <=> Adenosine + Orthophosphate (R00183, EC 3.1.3.5). Catalysed by 5'/3'-nucleotidase: surE; 5'-nucleotidase / UDP-sugar diphosphatase: SYK_29180.
4. Adenosine => Inosine. Adenosine + H2O <=> Inosine + Ammonia (R01560, EC 3.5.4.4). Catalysed by purine-nucleoside/S-methyl-5'-thioadenosine phosphorylase / adenosine deaminase: SYK_26370.
5. Inosine <=> Hypoxanthine. Inosine + Orthophosphate <=> Hypoxanthine + alpha-D-Ribose 1-phosphate (R01863, EC 2.4.2.1). Catalysed by purine-nucleoside phosphorylase: deoD (SYK_01790); purine-nucleoside/S-methyl-5'-thioadenosine phosphorylase / adenosine deaminase: SYK_26370.
6. Hypoxanthine => Xanthine. Hypoxanthine + NAD+ + H2O <=> Xanthine + NADH + H+ (R01768, EC 1.17.1.4). Catalysed by xanthine dehydrogenase molybdenum-binding subunit: SYK_15090; xanthine dehydrogenase YagS FAD-binding subunit: SYK_15100.
7. Xanthine => Urate. Xanthine + NAD+ + H2O <=> Urate + NADH + H+ (R02103, EC 1.17.1.4). Catalysed by xanthine dehydrogenase molybdenum-binding subunit: SYK_15090; xanthine dehydrogenase YagS FAD-binding subunit: SYK_15100.

## Deoxyribonucleotide biosynthesis, ADP/GDP/CDP/UDP => dATP/dGTP/dCTP/dUTP (module M00053, partly present)
1. ADP => dADP. dADP + Thioredoxin disulfide + H2O <=> Thioredoxin + ADP (R02017, EC 1.17.4.1). Catalysed by ribonucleoside-diphosphate reductase alpha chain: SYK_26890.
2. dADP <=> dATP. ATP + dADP <=> ADP + dATP (R01137, EC 2.7.4.6). Catalysed by nucleoside-diphosphate kinase: ndk.
3. New starting compound: GDP => dGDP. dGDP + Thioredoxin disulfide + H2O <=> GDP + Thioredoxin (R02019, EC 1.17.4.1). Catalysed by ribonucleoside-diphosphate reductase alpha chain: SYK_26890.
4. dGDP <=> dGTP. ATP + dGDP <=> ADP + dGTP (R01857, EC 2.7.4.6). Catalysed by nucleoside-diphosphate kinase: ndk.
5. New starting compound: CDP => dCDP. dCDP + Thioredoxin disulfide + H2O <=> Thioredoxin + CDP (R02024, EC 1.17.4.1). Catalysed by ribonucleoside-diphosphate reductase alpha chain: SYK_26890.
6. dCDP => dCTP. ATP + dCDP <=> ADP + dCTP (R02326, EC 2.7.4.6). Catalysed by nucleoside-diphosphate kinase: ndk.
7. New starting compound: UDP => dUDP. dUDP + Thioredoxin disulfide + H2O <=> Thioredoxin + UDP (R02018, EC 1.17.4.1). Catalysed by ribonucleoside-diphosphate reductase alpha chain: SYK_26890.
8. dUDP => dUTP. ATP + dUDP <=> ADP + dUTP (R02331, EC 2.7.4.6). Catalysed by nucleoside-diphosphate kinase: ndk.

## Guanine ribonucleotide degradation, GMP => Urate (module M00959, partly present)
1. GMP => Guanosine. GMP + H2O <=> Guanosine + Orthophosphate (R01227, EC 3.1.3.5). Catalysed by 5'/3'-nucleotidase: surE; 5'-nucleotidase / UDP-sugar diphosphatase: SYK_29180.
2. Guanosine <=> Guanine. Guanosine + Orthophosphate <=> Guanine + alpha-D-Ribose 1-phosphate (R02147, EC 2.4.2.1). Catalysed by purine-nucleoside phosphorylase: deoD; purine-nucleoside/S-methyl-5'-thioadenosine phosphorylase / adenosine deaminase: SYK_26370.
3. Guanine => Xanthine. Reaction R01676. No gene is listed for this step.
4. Xanthine => Urate. Reaction R02103 (SYK_15090, SYK_15100), as in step 7 of module M00958.

## Further reactions
  D-Ribose 5-phosphate => 5-Phospho-alpha-D-ribose 1-diphosphate. ATP + D-Ribose 5-phosphate <=> AMP + 5-Phospho-alpha-D-ribose 1-diphosphate (R01049, EC 2.7.6.1). Catalysed by ribose-phosphate pyrophosphokinase: prsA (SYK_31500).
  1-(5'-Phosphoribosyl)-5-amino-4-imidazolecarboxamide <=> 5-Amino-4-imidazolecarboxyamide. 1-(5'-Phosphoribosyl)-5-amino-4-imidazolecarboxamide + Diphosphate <=> 5-Amino-4-imidazolecarboxyamide + 5-Phospho-alpha-D-ribose 1-diphosphate (R04378, EC 2.4.2.7). Catalysed by adenine phosphoribosyltransferase: apt (SYK_06210).
  Hypoxanthine => IMP. IMP + Diphosphate <=> Hypoxanthine + 5-Phospho-alpha-D-ribose 1-diphosphate (R01132, EC 2.4.2.8). Catalysed by hypoxanthine phosphoribosyltransferase: hpt (SYK_25120).
  Adenine <=> Deoxyadenosine. Deoxyadenosine + Orthophosphate <=> Adenine + 2-Deoxy-D-ribose 1-phosphate (R02557, EC 2.4.2.1). Catalysed by purine-nucleoside phosphorylase: deoD.
  dAMP <=> dADP. ATP + dAMP <=> ADP + dADP (R01547, EC 2.7.4.3). Catalysed by adenylate kinase: adk.
  dAMP <=> Deoxyadenosine. dAMP + H2O <=> Deoxyadenosine + Orthophosphate (R02088, EC 3.1.3.5). Catalysed by 5'/3'-nucleotidase: surE; 5'-nucleotidase / UDP-sugar diphosphatase: SYK_29180.
  Deoxyinosine <=> Hypoxanthine. Deoxyinosine + Orthophosphate <=> Hypoxanthine + 2-Deoxy-D-ribose 1-phosphate (R02748, EC 2.4.2.1). Catalysed by purine-nucleoside phosphorylase: deoD.
  AMP <=> Adenine. AMP + Diphosphate <=> Adenine + 5-Phospho-alpha-D-ribose 1-diphosphate (R00190, EC 2.4.2.7). Catalysed by adenine phosphoribosyltransferase: apt.
  Adenosine <=> AMP. ATP + Adenosine <=> ADP + AMP (R00185, EC 2.7.1.20). Catalysed by adenosine kinase: SYK_07890.
  Adenosine <=> Adenine. Adenosine + Orthophosphate <=> Adenine + alpha-D-Ribose 1-phosphate (R01561, EC 2.4.2.1). Catalysed by purine-nucleoside phosphorylase: deoD; purine-nucleoside/S-methyl-5'-thioadenosine phosphorylase / adenosine deaminase: SYK_26370.
  Xanthine => Xanthosine 5'-phosphate. Xanthosine 5'-phosphate + Diphosphate <=> Xanthine + 5-Phospho-alpha-D-ribose 1-diphosphate (R02142, EC 2.4.2.22, 2.4.2.8). Catalysed by hypoxanthine phosphoribosyltransferase: hpt; xanthine phosphoribosyltransferase: gpt (SYK_07690).
  Xanthosine 5'-phosphate => Xanthosine. Xanthosine 5'-phosphate + H2O <=> Xanthosine + Orthophosphate (R02719, EC 3.1.3.5). Catalysed by 5'/3'-nucleotidase: surE; 5'-nucleotidase / UDP-sugar diphosphatase: SYK_29180.
  Xanthosine <=> Xanthine. Xanthosine + Orthophosphate <=> Xanthine + alpha-D-Ribose 1-phosphate (R02297, EC 2.4.2.1). Catalysed by purine-nucleoside phosphorylase: deoD.
  ADP => P1,P4-Bis(5'-adenosyl)tetraphosphate. ADP + ATP <=> Orthophosphate + P1,P4-Bis(5'-adenosyl)tetraphosphate (R00126, EC 2.7.7.53). Catalysed by ATP adenylyltransferase: SYK_05730.
  ATP => AMP. ATP + H2O <=> AMP + Diphosphate (R00087, EC 3.6.1.9). Catalysed by nucleoside triphosphate diphosphatase: mazG (SYK_01550).
  ATP => 3',5'-Cyclic AMP. ATP <=> 3',5'-Cyclic AMP + Diphosphate (R00089, EC 4.6.1.1). Catalysed by adenylate cyclase: SYK_07420, cyaA (SYK_11290), SYK_14630; adenylate cyclase, class 2: SYK_03660.
  ATP => dATP. ATP + Formate <=> dATP + CO2 + H2O (R11634, EC 1.1.98.6). Catalysed by ribonucleoside-triphosphate reductase (formate): SYK_25330, SYK_32790.
  Guanine => GMP. GMP + Diphosphate <=> Guanine + 5-Phospho-alpha-D-ribose 1-diphosphate (R01229, EC 2.4.2.22, 2.4.2.8). Catalysed by hypoxanthine phosphoribosyltransferase: hpt; xanthine phosphoribosyltransferase: gpt.
  dGTP => dGMP. dGTP + H2O <=> dGMP + Diphosphate (R01855, EC 3.6.1.-). Catalysed by XTP/dITP diphosphohydrolase: SYK_19940.
  dGMP <=> Deoxyguanosine. dGMP + H2O <=> Deoxyguanosine + Orthophosphate (R01968, EC 3.1.3.5). Catalysed by 5'/3'-nucleotidase: surE; 5'-nucleotidase / UDP-sugar diphosphatase: SYK_29180.
  dGMP <=> dGDP. ATP + dGMP <=> ADP + dGDP (R02090, EC 2.7.4.8). Catalysed by guanylate kinase: gmk.
  N6-Succino-2-amino-2'-deoxyadenylate => dZMP. N6-Succino-2-amino-2'-deoxyadenylate <=> dZMP + Fumarate (R12851, EC 4.3.2.2). Catalysed by adenylosuccinate lyase: purB.
  dZMP => dZDP. dZMP + ATP <=> dZDP + ADP (R12852, EC 2.7.4.8). Catalysed by guanylate kinase: gmk.
  dZDP => dZTP. dZDP + ATP <=> dZTP + ADP (R12853, EC 2.7.4.6). Catalysed by nucleoside-diphosphate kinase: ndk.
  Deoxyguanosine <=> Guanine. Deoxyguanosine + Orthophosphate <=> Guanine + 2-Deoxy-D-ribose 1-phosphate (R01969, EC 2.4.2.1). Catalysed by purine-nucleoside phosphorylase: deoD.
  dGTP => Deoxyguanosine. dGTP + H2O <=> Deoxyguanosine + Triphosphate (R01856, EC 3.1.5.1). Catalysed by dGTPase: SYK_07620.
  GTP => GMP. GTP + H2O <=> GMP + Diphosphate (R00426, EC 3.6.1.9). Catalysed by nucleoside triphosphate diphosphatase: mazG.
  GTP => Guanosine 3'-diphosphate 5'-triphosphate. ATP + GTP <=> AMP + Guanosine 3'-diphosphate 5'-triphosphate (R00429, EC 2.7.6.5). Catalysed by GTP diphosphokinase / guanosine-3',5'-bis(diphosphate) 3'-diphosphatase: relA (SYK_01960).
  Guanosine 3',5'-bis(diphosphate) <=> GDP. Guanosine 3',5'-bis(diphosphate) + H2O <=> GDP + Diphosphate (R00336, EC 3.1.7.2). Catalysed by GTP diphosphokinase / guanosine-3',5'-bis(diphosphate) 3'-diphosphatase: relA.
  GTP => 3',5'-Cyclic GMP. GTP <=> 3',5'-Cyclic GMP + Diphosphate (R00434, EC 4.6.1.1). Catalysed by adenylate cyclase: SYK_07420, cyaA, SYK_14630; adenylate cyclase, class 2: SYK_03660.
  GTP => dGTP. GTP + Formate <=> dGTP + CO2 + H2O (R11633, EC 1.1.98.6). Catalysed by ribonucleoside-triphosphate reductase (formate): SYK_25330, SYK_32790.
  IDP <=> ITP. ATP + IDP <=> ADP + ITP (R00722, EC 2.7.4.6). Catalysed by nucleoside-diphosphate kinase: ndk.
  ITP => IMP. ITP + H2O <=> IMP + Diphosphate (R00720, EC 3.6.1.66). Catalysed by XTP/dITP diphosphohydrolase: SYK_19940; nucleoside triphosphate diphosphatase: mazG.
  alpha-D-Ribose 1-phosphate <=> D-Ribose 5-phosphate (R01057, EC 5.4.2.2, 5.4.2.7). Catalysed by phosphopentomutase: deoB (SYK_24100); phosphomannomutase / phosphoglucomutase: SYK_12150.
  XTP => Xanthosine 5'-phosphate. XTP + H2O <=> Xanthosine 5'-phosphate + Diphosphate (R02720, EC 3.6.1.66). Catalysed by XTP/dITP diphosphohydrolase: SYK_19940.
  dIDP <=> dITP. ATP + dIDP <=> ADP + dITP (R03530, EC 2.7.4.6). Catalysed by nucleoside-diphosphate kinase: ndk.
  dITP => 2'-Deoxyinosine 5'-phosphate. dITP + H2O <=> 2'-Deoxyinosine 5'-phosphate + Diphosphate (R03531, EC 3.6.1.66). Catalysed by XTP/dITP diphosphohydrolase: SYK_19940.
  2',3'-Cyclic AMP => 3'-AMP. 2',3'-Cyclic AMP + H2O <=> 3'-AMP (R03537, EC 3.1.4.16). Catalysed by 2',3'-cyclic-nucleotide 2'-phosphodiesterase: SYK_26690.
  3'-AMP => Adenosine. 3'-AMP + H2O <=> Adenosine + Orthophosphate (R01562, EC 3.1.3.6). Catalysed by 5'/3'-nucleotidase: surE.
  2',3'-Cyclic GMP => Guanosine 3'-phosphate. 2',3'-Cyclic GMP + H2O <=> Guanosine 3'-phosphate (R05135, EC 3.1.4.16). Catalysed by 2',3'-cyclic-nucleotide 2'-phosphodiesterase: SYK_26690.
  Guanosine 3'-phosphate => Guanosine. Guanosine 3'-phosphate + H2O <=> Guanosine + Orthophosphate (R02148, EC 3.1.3.6). Catalysed by 5'/3'-nucleotidase: surE.
  Sulfate => Adenylyl sulfate. ATP + Sulfate <=> Diphosphate + Adenylyl sulfate (R00529, EC 2.7.7.4). Catalysed by sulfate adenylyltransferase: sat (SYK_21030).
  Adenylyl sulfate => 3'-Phosphoadenylyl sulfate. ATP + Adenylyl sulfate <=> ADP + 3'-Phosphoadenylyl sulfate (R00509, EC 2.7.1.25). Catalysed by adenylylsulfate kinase: cysC_1 (SYK_07870), cysC_2 (SYK_28530).
  Adenylyl sulfate => P1,P4-Bis(5'-adenosyl)tetraphosphate. Adenylyl sulfate + ATP <=> Sulfate + P1,P4-Bis(5'-adenosyl)tetraphosphate (R01618, EC 2.7.7.53). Catalysed by ATP adenylyltransferase: SYK_05730.

## Modules complete in this genome
  Adenine ribonucleotide biosynthesis, IMP => ADP,ATP (M00049)
  Guanine ribonucleotide biosynthesis, IMP => GDP,GTP (M00050)
  PRPP biosynthesis, ribose-5P => PRPP (M00005)
